One subsystem of EMBL GEMs Chryseobacterium scophthalmum DSM 16779, a genome-scale metabolic model of Chryseobacterium scophthalmum DSM 16779: 3 reactions and 2 genes.
The model file names no subsystems; reactions are grouped by the subsystem or pathway that their identifiers have in BiGG, VMH, KEGG or MetaCyc, so a group may be only a fragment of its pathway.

1. Acyl Carrier Protein Synthase, EC 3.6.1.-
   CoA + H2O -> 2 H+ + Pantetheine 4'-phosphate + Adenosine 3',5'-bisphosphate  (cytosol)
   Genes: WP_074229913.1

2. 5,10-methylenetetrahydrofolate reductase (FADH2), EC 1.7.99.5
   FADH2 + H+ + 5,10-Methylenetetrahydrofolate -> 5-Methyltetrahydrofolate + FAD  (cytosol)

3. Phosphopantothenate-cysteine ligase, EC 6.3.2.5
   D-4'-Phosphopantothenate + CTP + L-Cysteine -> N-((R)-4-Phosphopantothenoyl)-L-cysteine + CDP + H+ + Phosphate  (cytosol)
   Genes: WP_074230448.1

Subsystem: Vitamins and Cofactor Biosynthesis